Phospholipid metabolism in Methanosphaera stadtmanae DSM 3091

Class: Lipid metabolism. Proteins placed by automatic annotation (unreviewed entries).

Member: archaetidylinositol phosphate synthase (EC 2.7.8.39). Genes: Msp_0095 (Q2NHY2)
  CDP-2,3-bis-O-(phytanyl)-sn-glycerol + 1D-myo-inositol 3-phosphate = saturated 1-archaetidyl-1D-myo-inositol 3-phosphate + CMP + H(+) [RHEA:36823]
